N-acetylneuraminate degradation in Rotaria socialis

Class: Amino-sugar metabolism. Proteins placed by automatic annotation (unreviewed entries).

Member: N-acylglucosamine 2-epimerase (EC 5.1.3.8). Genes: UJA718_LOCUS21079 (A0A817SIT7)
  an N-acyl-D-glucosamine = an N-acyl-D-mannosamine [RHEA:19033]
